EMBL GEMs Glycomyces harbinensis CGMCC 4 3516: Sulfur metabolism
Organism: Glycomyces harbinensis CGMCC 4 3516
6 reactions and 3 genes.
The model file names no subsystems; reactions are grouped by the subsystem or pathway that their identifiers have in BiGG, VMH, KEGG or MetaCyc, so a group may be only a fragment of its pathway.

reaction | equation | compartment | EC | gene rule | PMID
FMNH2 dependent monooxygenase | Reduced FMN + O2 + Taurine => Aminoacetaldehyde + FMN + H+ + H2O + Sulfite | cytosol | - | WP_091038214.1 | -
Aminoacetaldehyde oxidation | Aminoacetaldehyde + H2O + NAD+ => Glycine + 2 H+ + NADH | cytosol | - | - | -
Sulfite reductase (NADPH2) | 5 H+ + 3 NADPH + Sulfite => 3 H2O + Hydrogen sulfide + 3 NADP+ | cytosol | 1.8.1.2 | - | -
MSHAMID | H2O + Bimane conjugated mycothiol (mtb) => 1D-myo-inositol 2-deoxy-D-glucopyranoside + Acetyl-cystine-bimane | cytosol | - | WP_091039842.1 | -
Mycothiol synthase | Acetyl-CoA + Cys-1D-myo-inositol 2-deoxy-D-glucopyranoside => CoA + Mycothiol (reduced) | cytosol | - | WP_091036183.1 | -
Metanesulfonate reductase  NADPH2 | 3 H2O + 3 NADP+ + Methanethiol <=> 4 H+ + Methanesulfonate + 3 NADPH | cytosol | 1.8.2.2 | - | -